Organism: Fragaria vesca

Inferred computationally, by protein orthology, from the curated rice pathway; names of forms and residue numbers follow that pathway's proteins.

Steps (the source gives no order; links and order are inferred where one step's product is used by another):

1. (1->4)-beta-D-glucan + UDP-xyl -> GXGG xyloglucan + UDP
Inputs: (1->4)-beta-D-glucan + UDP-Xyl
Outputs: GXGG xyloglucan + UDP
Location: Golgi lumen
Where:
  UDP-Xyl = UDP-alpha-D-xylose(2-)
  GXGG xyloglucan = GXGG xylogulcan
Leads to: step 2

2. UDP-xyl + GXGG xyloglucan -> XXXG xyloglucan + UDP
Inputs: 2 UDP-Xyl + GXGG xyloglucan
Outputs: XXXG xyloglucan + 2 H+ + 2 UDP
Location: Golgi lumen
Catalyst: Xyloglucan Xylosyl transferase, xyloglucan 6-xylosyltransferase activity (EC 2.4.2.39)
Where:
  XXXG xyloglucan = XXXG xylogulcan
  Xyloglucan Xylosyl transferase = any of Homologues of Xyloglucan Xylosyl transferase (LOC_Os02g49140), Homologues of Xyloglucan Xylosyl transferase (LOC_Os12g05380)
  Homologues of Xyloglucan Xylosyl transferase (LOC_Os02g49140) = any of mrna05784.1-v1.0-hybrid, mrna10438.1-v1.0-hybrid
  Homologues of Xyloglucan Xylosyl transferase (LOC_Os12g05380) = any of mrna26058.1-v1.0-hybrid, mrna10573.1-v1.0-hybrid
Leads to: step 3

3. XXXG xyloglucan + UDP-Gal -> XXLG xyloglucan + UDP
Inputs: XXXG xyloglucan + UDP-Gal
Outputs: XXLG xyloglucan + UDP
Location: Golgi lumen
Catalyst: mrna08349.1-v1.0-hybrid, hexosyltransferase activity (EC 2.4.1)
Where:
  UDP-Gal = UDP-alpha-D-galactose(2-)
  XXLG xyloglucan = XXLG xylogulcan

4. XLLG xyloglucan + GDP-fuc -> XLFG xyloglucan + GDP
Inputs: XLLG xyloglucan + GDP-Fuc
Outputs: XLFG xyloglucan + GDP + H+
Location: Golgi lumen
Catalyst: alpha-1,2-fucosyltransferase, 3-galactosyl-N-acetylglucosaminide 4-alpha-L-fucosyltransferase activity (EC 2.4.1.65)
Where:
  XLLG xyloglucan = XLLG xylogulcan
  GDP-Fuc = GDP-beta-L-fucose(2-)
  XLFG xyloglucan = XLFG xylogulcan
  alpha-1,2-fucosyltransferase = any of mrna26047.1-v1.0-hybrid, mrna08349.1-v1.0-hybrid

Genes (6): mrna05784.1-v1.0-hybrid, mrna08349.1-v1.0-hybrid, mrna10438.1-v1.0-hybrid, mrna10573.1-v1.0-hybrid, mrna26047.1-v1.0-hybrid, mrna26058.1-v1.0-hybrid

Pathway: Xyloglucan biosynthesis
Plant Reactome R-FVE-5655101; GO: xyloglucan biosynthetic process (GO:0009969)

Parent pathway: Carbohydrate metabolism